Organism: Mus musculus (translated from human by orthology)
Modification: phosphorylation
Evidence: text mining, prediction, high-throughput screens or automatic expansion of pathway diagrams; not curated as such by hand; the effect may be indirect

Proteins and sites reported downstream:
1. Mapt: Ser188 [REACH; PMID 22685677]; Ser506 [REACH; PMID 22685677]
2. [this protein]: Ser505 [REACH; PMID 12370087]

Upstream protein: Pla2g4a
Protein name: Cytosolic phospholipase A2